Tetrahydrobiopterin biosynthesis in Pseudonaja textilis

Class: Cofactor biosynthesis. Proteins placed by automatic annotation (unreviewed entries).

Other members. Genes: ENSPTXG00000004662.1 (A0A670YAC6), ENSPTXG00000004661.1 (A0A670YCJ0)
